RNA processing > pre-mRNA splicing > spliceosome-associated non-snRNP MOS4-associated complex (MAC) > associated components > component MAC7
Lolium perenne, MapMan bin assignment (PLAZA 5.0)

Identifier: 16.2.5.2.3
Parent bin: RNA processing > pre-mRNA splicing > spliceosome-associated non-snRNP MOS4-associated complex (MAC) > associated components

Genes assigned to this bin (1):
- V3.Lp_chr4_0G18196
